Protein glycosylation in Natrarchaeobaculum sulfurireducens

Class: Protein modification. Proteins placed by automatic annotation (unreviewed entries).

Other members. Genes: AArcMg_2847 (A0A346PCF2)
